Organism: Vibrio comitans NBRC 102076. Proteins placed by automatic annotation (unreviewed entries).

Sub-pathway: CDP-diacylglycerol from sn-glycerol 3-phosphate
Step 1 of 3: glycerol-3-phosphate 1-O-acyltransferase (EC 2.3.1.15). Genes: plsB (VCO01S_38640, A0A4Y3ISX4)
  sn-glycerol 3-phosphate + an acyl-CoA = a 1-acyl-sn-glycero-3-phosphate + CoA [RHEA:15325]
Step 2 of 3: 1-acylglycerol-3-phosphate O-acyltransferase (EC 2.3.1.51). Genes: VCO01S_35630 (A0A4Y3IUG0)
  a 1-acyl-sn-glycero-3-phosphate + an acyl-CoA = a 1,2-diacyl-sn-glycero-3-phosphate + CoA [RHEA:19709]
Step 3 of 3: phosphatidate cytidylyltransferase (EC 2.7.7.41). Genes: VCO01S_07300 (A0A4Y3IJK9)
  a 1,2-diacyl-sn-glycero-3-phosphate + CTP + H(+) = a CDP-1,2-diacyl-sn-glycerol + diphosphate [RHEA:16229]

Pathway: CDP-diacylglycerol biosynthesis (phospholipid metabolism) in Vibrio comitans NBRC 102076.
